MapMan bin: Cytoskeleton organisation > microfilament network > actin organisation
Species: Citrus clementina
Database: MapMan bin assignment (PLAZA 5.0)
Identifier: 20.2.3
Parent bin: Cytoskeleton organisation > microfilament network
Child terms with annotated genes: Cytoskeleton organisation > microfilament network > actin organisation > regulator protein (SCAB) (2); Cytoskeleton organisation > microfilament network > actin organisation > regulator protein (CAP1) (1); Cytoskeleton organisation > microfilament network > actin organisation > regulator protein (WALLIN) (1)

Cytoskeleton organisation > microfilament network > actin organisation > regulator protein (SCAB) (2):
- LOC18051118 (stomatal closure-related actin-binding protein 1)
- LOC18038733 (stomatal closure-related actin-binding protein 3)

Cytoskeleton organisation > microfilament network > actin organisation > regulator protein (CAP1) (1):
- LOC18033744 (cyclase-associated protein 1)

Cytoskeleton organisation > microfilament network > actin organisation > regulator protein (WALLIN) (1):
LOC18040546
